L-arginine biosynthesis in Roseateles puraquae

Class: Amino-acid biosynthesis. Proteins placed by automatic annotation (unreviewed entries).

Sub-pathway: N(2)-acetyl-L-ornithine from L-glutamate
Step 1 of 4: amino-acid N-acetyltransferase (EC 2.3.1.1). Genes: argA (CDO81_11575, A0A254NBT3)
  L-glutamate + acetyl-CoA = N-acetyl-L-glutamate + CoA + H(+) [RHEA:24292]
Step 1 of 4: amino-acid N-acetyltransferase (EC 2.3.1.1); glutamate N-acetyltransferase (EC 2.3.1.35). Genes: argJ (CDO81_24630, A0A254N3J2)
  L-glutamate + acetyl-CoA = N-acetyl-L-glutamate + CoA + H(+) [RHEA:24292]
  N(2)-acetyl-L-ornithine + L-glutamate = N-acetyl-L-glutamate + L-ornithine [RHEA:15349]
Step 2 of 4: acetylglutamate kinase (EC 2.7.2.8). Genes: argB (CDO81_24780, A0A254N7Q6)
  N-acetyl-L-glutamate + ATP = N-acetyl-L-glutamyl 5-phosphate + ADP [RHEA:14629]
Step 3 of 4: N-acetyl-gamma-glutamyl-phosphate reductase (EC 1.2.1.38). Genes: argC (CDO81_21655, A0A254N0Z3)
  N-acetyl-L-glutamate 5-semialdehyde + phosphate + NADP(+) = N-acetyl-L-glutamyl 5-phosphate + NADPH + H(+) [RHEA:21588]
Step 4 of 4: acetylornithine transaminase (EC 2.6.1.11). Genes: argD (CDO81_01280, A0A254NK14)
  N(2)-acetyl-L-ornithine + 2-oxoglutarate = N-acetyl-L-glutamate 5-semialdehyde + L-glutamate [RHEA:18049]

Sub-pathway: carbamoyl phosphate from bicarbonate
Step 1 of 1: carbamoyl-phosphate synthase (glutamine-hydrolyzing) (EC 6.3.5.5). Genes: carA (CDO81_03565, A0A254NFE7)
  hydrogencarbonate + L-glutamine + 2 ATP + H2O = carbamoyl phosphate + L-glutamate + 2 ADP + phosphate + 2 H(+) [RHEA:18633]
  L-glutamine + H2O = L-glutamate + NH4(+) [RHEA:15889]
Step 1 of 1: carbamoyl-phosphate synthase (glutamine-hydrolyzing) (EC 6.3.5.5); carbamoyl-phosphate synthase (ammonia) (EC 6.3.4.16). Genes: carB (CDO81_03555, A0A254NCS8)
  hydrogencarbonate + L-glutamine + 2 ATP + H2O = carbamoyl phosphate + L-glutamate + 2 ADP + phosphate + 2 H(+) [RHEA:18633]
  hydrogencarbonate + NH4(+) + 2 ATP = carbamoyl phosphate + 2 ADP + phosphate + 2 H(+) [RHEA:18029]

Sub-pathway: L-arginine from L-ornithine and carbamoyl phosphate
Step 1 of 3: ornithine carbamoyltransferase (EC 2.1.3.3). Genes: argF (CDO81_01285, A0A254NBX7)
  carbamoyl phosphate + L-ornithine = L-citrulline + phosphate + H(+) [RHEA:19513]
Step 2 of 3: argininosuccinate synthase (EC 6.3.4.5). Genes: CDO81_01060 (A0A254NAV4)
  L-citrulline + L-aspartate + ATP = 2-(N(omega)-L-arginino)succinate + AMP + diphosphate + H(+) [RHEA:10932]
Step 3 of 3: argininosuccinate lyase (EC 4.3.2.1). Genes: argH (CDO81_11740, A0A254N796)
  2-(N(omega)-L-arginino)succinate = fumarate + L-arginine [RHEA:24020]
